Pentose and glucuronate interconversions - Rubrobacter xylanophilus
KEGG pathway rxy00040
Organism: Rubrobacter xylanophilus (Prokaryotes > Bacteria > Actinomycetota > Rubrobacter)
Derived from the reference map by orthology, which does not show that the pathway is active here.
Class: Metabolism > Carbohydrate metabolism

Reactions:
* UDP-glucose <=> UDP-glucuronate. UDP-glucose + H2O + 2 NAD+ <=> UDP-glucuronate + 2 NADH + 2 H+ (R00286, EC 1.1.1.22). Catalysed by UDPglucose 6-dehydrogenase: Rxyl_3115.
* Xylitol <=> D-Xylulose. Xylitol + NAD+ <=> D-Xylulose + NADH + H+ (R01896, EC 1.1.1.14). Catalysed by L-iditol 2-dehydrogenase: Rxyl_1589, Rxyl_2379.
* D-Xylulose <=> D-Xylulose 5-phosphate. ATP + D-Xylulose <=> ADP + D-Xylulose 5-phosphate (R01639, EC 2.7.1.17). Catalysed by xylulokinase: Rxyl_0402, Rxyl_0833, Rxyl_2898.
* L-Xylulose <=> L-Xylulose 1-phosphate. ATP + L-Xylulose <=> ADP + L-Xylulose 1-phosphate (R01902, EC 2.7.1.5). Catalysed by rhamnulokinase: Rxyl_1685.
* L-Xylulose <=> L-Lyxose (R01906, EC 5.3.1.-). Catalysed by L-rhamnose isomerase / sugar isomerase: Rxyl_1680.
* 2-Dehydro-3-deoxy-D-xylonate => 2,5-Dioxopentanoate. 2-Dehydro-3-deoxy-D-xylonate <=> 2,5-Dioxopentanoate + H2O (R09186, EC 4.2.1.141). Catalysed by 2-dehydro-3-deoxy-D-arabinonate dehydratase: Rxyl_0545.
* 2,5-Dioxopentanoate => 2-Oxoglutarate. 2,5-Dioxopentanoate + NAD+ + H2O <=> 2-Oxoglutarate + NADH + H+ (R11768, EC 1.2.1.-). Catalysed by alpha-ketoglutaric semialdehyde dehydrogenase: Rxyl_0544, Rxyl_2257, Rxyl_2925.
* D-Xylose <=> D-Xylulose (R01432, EC 5.3.1.5). Catalysed by xylose isomerase: Rxyl_0401.
* 2-Dehydro-3-deoxy-D-gluconate <=> (4S)-4,6-Dihydroxy-2,5-dioxohexanoate. 2-Dehydro-3-deoxy-D-gluconate + NAD+ <=> (4S)-4,6-Dihydroxy-2,5-dioxohexanoate + NADH + H+ (R01542, EC 1.1.1.127). Catalysed by 2-dehydro-3-deoxy-D-gluconate 5-dehydrogenase: Rxyl_0537.
* D-Ribulose 5-phosphate <=> D-Xylulose 5-phosphate (R01529, EC 5.1.3.1). Catalysed by ribulose-phosphate 3-epimerase: Rxyl_1363.
* D-Arabinose <=> D-Ribulose (R01577, EC 5.3.1.3). Catalysed by L-fucose/D-arabinose isomerase: Rxyl_0832.
* D-Ribulose 1-phosphate <=> Glycerone phosphate + Glycolaldehyde (R12696, EC 4.1.2.17). Catalysed by L-fuculose-phosphate aldolase: Rxyl_1678.
